Ubiquinone and other terpenoid-quinone biosynthesis - Frieseomelitta varia
KEGG pathway fvi00130
Organism: Frieseomelitta varia (Eukaryotes > Animals > Insects > Hymenoptera)
Genes are placed on KEGG's reference pathway by orthology. The organism may not use every step.
Class: Metabolism > Metabolism of cofactors and vitamins

Ubiquinone (UQ), also called coenzyme Q, and plastoquinone (PQ) are electron carriers in oxidative phosphorylation and photosynthesis, respectively. The quinoid nucleus of ubiquinone is derived from the shikimate pathway; 4-hydroxybenzoate is directly formed from chorismate in bacteria, while it can be formed from either chorismate or tyrosine in yeast. The following biosynthesis of terpenoid moiety involves reactions of prenylation, decarboxylation, and three hydroxylations alternating with three methylations. The order of these reactions are somewhat different between bacteria and yeast. Phylloquinone (vitamin K1), menaquinone (vitamin K2), and tocopherol (vitamin E) are fat-soluble vitamins. Phylloquinone is a compound present in all photosynthetic plants serving as a cofactor for photosystem I-mediated electron transport. Menaquinone is an obligatory component of the electron-transfer pathway in bacteria.

## Ubiquinone biosynthesis, eukaryotes, 4-hydroxybenzoate + polyprenyl-PP => ubiquinone (module M00128, partly present)
(1) 4-Hydroxybenzoate + all-trans-Polyprenyl diphosphate => 4-Hydroxy-3-polyprenylbenzoate. all-trans-Polyprenyl diphosphate + 4-Hydroxybenzoate <=> 4-Hydroxy-3-polyprenylbenzoate + Diphosphate (R05000, EC 2.5.1.39). Catalysed by 4-hydroxybenzoate polyprenyltransferase: Coq2 (122535176).
(2) 4-Hydroxy-3-polyprenylbenzoate => 3,4-Dihydroxy-5-polyprenylbenzoate. 4-Hydroxy-3-polyprenylbenzoate + 2 Reduced [2Fe-2S] ferredoxin + Oxygen + 2 H+ <=> 3,4-Dihydroxy-5-polyprenylbenzoate + 2 Oxidized [2Fe-2S] ferredoxin + H2O (R08770, EC 1.14.15.45). Catalysed by 4-hydroxy-3-polyprenylbenzoate 5-hydroxylase / 2-methoxy-6-polyprenylphenol 4-hydroxylase: Coq6 (122529047).
(3) 3,4-Dihydroxy-5-polyprenylbenzoate => 3-Methoxy-4-hydroxy-5-polyprenylbenzoate. 3,4-Dihydroxy-5-polyprenylbenzoate + S-Adenosyl-L-methionine <=> 3-Methoxy-4-hydroxy-5-polyprenylbenzoate + S-Adenosyl-L-homocysteine (R08771, EC 2.1.1.114). Catalysed by polyprenyldihydroxybenzoate methyltransferase / 3-demethylubiquinol 3-O-methyltransferase: Coq3 (122532595).
(4) 3-Methoxy-4-hydroxy-5-polyprenylbenzoate => 2-Polyprenyl-6-methoxyphenol. Reaction R08772. No gene is listed for this step.
(5) 2-Polyprenyl-6-methoxyphenol => 2-Methoxy-6-all-trans-polyprenyl-1,4-benzoquinol. 2-Polyprenyl-6-methoxyphenol + 2 Reduced [2Fe-2S] ferredoxin + Oxygen + 2 H+ <=> 2-Methoxy-6-all-trans-polyprenyl-1,4-benzoquinol + 2 Oxidized [2Fe-2S] ferredoxin + H2O (R13426, EC 1.14.15.46). Catalysed by 4-hydroxy-3-polyprenylbenzoate 5-hydroxylase / 2-methoxy-6-polyprenylphenol 4-hydroxylase: Coq6.
(6) 2-Methoxy-6-all-trans-polyprenyl-1,4-benzoquinol => 5-Methoxy-2-methyl-3-(all-trans-polyprenyl)benzene-1,4-diol. S-Adenosyl-L-methionine + 2-Methoxy-6-all-trans-polyprenyl-1,4-benzoquinol <=> S-Adenosyl-L-homocysteine + 5-Methoxy-2-methyl-3-(all-trans-polyprenyl)benzene-1,4-diol (R09737, EC 2.1.1.201). Catalysed by 2-methoxy-6-polyprenyl-1,4-benzoquinol methylase: Coq5 (122532089).
(7) 5-Methoxy-2-methyl-3-(all-trans-polyprenyl)benzene-1,4-diol <=> 2-Polyprenyl-3-methyl-6-methoxy-1,4-benzoquinone. Reaction R13456. No gene is listed for this step.
(8) 2-Polyprenyl-3-methyl-6-methoxy-1,4-benzoquinone => 2-Polyprenyl-3-methyl-5-hydroxy-6-methoxy-1,4-benzoquinone. 2-Polyprenyl-3-methyl-6-methoxy-1,4-benzoquinone + NADH + Oxygen <=> 2-Polyprenyl-3-methyl-5-hydroxy-6-methoxy-1,4-benzoquinone + NAD+ + H2O (R13408, EC 1.14.13.253). Catalysed by 3-demethoxyubiquinone 3-hydroxylase (NADH): Coq7 (122528519).
(9) 2-Polyprenyl-3-methyl-5-hydroxy-6-methoxy-1,4-benzoquinone <=> Ubiquinone. 2-Polyprenyl-3-methyl-5-hydroxy-6-methoxy-1,4-benzoquinone + S-Adenosyl-L-methionine <=> Ubiquinone + S-Adenosyl-L-homocysteine (R08781, EC 2.1.1.64). Catalysed by polyprenyldihydroxybenzoate methyltransferase / 3-demethylubiquinol 3-O-methyltransferase: Coq3.

## Further reactions
  5-Methoxy-2-methyl-3-(all-trans-polyprenyl)benzene-1,4-diol => 3-Demethylubiquinol. 5-Methoxy-2-methyl-3-(all-trans-polyprenyl)benzene-1,4-diol + Reduced acceptor + Oxygen <=> 3-Demethylubiquinol + Acceptor + H2O (R12067, EC 1.14.99.60). Catalysed by 3-demethoxyubiquinol 3-hydroxylase: Coq7.
  Phylloquinol => Vitamin K1 epoxide. Gla protein + Vitamin K1 epoxide + H2O <=> Gla protein precursor + Phylloquinol + CO2 + Oxygen (R05144, EC 4.1.1.90). Catalysed by vitamin K-dependent gamma-carboxylase: GC (122535665).
  Vitamin K1 epoxide => Phylloquinone. Phylloquinone + Oxidized dithiothreitol + H2O <=> Vitamin K1 epoxide + Dithiothreitol (R03511, EC 1.17.4.4). Catalysed by vitamin-K-epoxide reductase (warfarin-sensitive): Vkor (122532552).
  Links 2-Polyprenyl-3-methyl-6-methoxy-1,4-benzoquinone and 2-Polyprenyl-3-methyl-5-hydroxy-6-methoxy-1,4-benzoquinone. 2-Polyprenyl-3-methyl-6-methoxy-1,4-benzoquinone + Reduced acceptor + Oxygen <=> 2-Polyprenyl-3-methyl-5-hydroxy-6-methoxy-1,4-benzoquinone + Acceptor + H2O (R08775, EC 1.14.13.-). Catalysed by 3-demethoxyubiquinol 3-hydroxylase: Coq7.
  Menaquinol => 2,3-Epoxymenaquinone. 2,3-Epoxymenaquinone + Gla protein + H2O <=> Menaquinol + Gla protein precursor + CO2 + Oxygen (R09991, EC 4.1.1.90). Catalysed by vitamin K-dependent gamma-carboxylase: GC.
  2,3-Epoxymenaquinone => Menaquinone. 2,3-Epoxymenaquinone + Dithiothreitol <=> Menaquinone + Oxidized dithiothreitol + H2O (R09992, EC 1.17.4.4). Catalysed by vitamin-K-epoxide reductase (warfarin-sensitive): Vkor.
  L-Tyrosine => 3-(4-Hydroxyphenyl)pyruvate. L-Tyrosine + 2-Oxoglutarate <=> 3-(4-Hydroxyphenyl)pyruvate + L-Glutamate (R00734, EC 2.6.1.5). Catalysed by tyrosine aminotransferase: 122535749.
  3-(4-Hydroxyphenyl)pyruvate => Homogentisate. 3-(4-Hydroxyphenyl)pyruvate + Oxygen <=> Homogentisate + CO2 (R02521, EC 1.13.11.27). Catalysed by 4-hydroxyphenylpyruvate dioxygenase: Hpd (122528036).
  4-Coumarate => p-Coumaroyl-CoA. ATP + 4-Coumarate + CoA <=> AMP + Diphosphate + p-Coumaroyl-CoA (R01616, EC 6.2.1.12). Catalysed by 4-coumarate--CoA ligase: 122536905.
  2-Hexaprenyl-3-methyl-5-hydroxy-6-methoxy-1,4-benzoquinone => Ubiquinone. 2-Hexaprenyl-3-methyl-5-hydroxy-6-methoxy-1,4-benzoquinone + S-Adenosyl-L-methionine <=> Ubiquinone-6 + S-Adenosyl-L-homocysteine (R02175, EC 2.1.1.64). Catalysed by polyprenyldihydroxybenzoate methyltransferase / 3-demethylubiquinol 3-O-methyltransferase: Coq3.
  S-Adenosyl-L-methionine + 3-Demethylubiquinone-9 <=> S-Adenosyl-L-homocysteine + Ubiquinone-9 (R07235, EC 2.1.1.64). Catalysed by polyprenyldihydroxybenzoate methyltransferase / 3-demethylubiquinol 3-O-methyltransferase: Coq3.
  2-Polyprenyl-6-methoxyphenol + Oxygen <=> 2-Polyprenyl-6-methoxy-1,4-benzoquinone + H2O (R08773, EC 1.14.13.-). Catalysed by 4-hydroxy-3-polyprenylbenzoate 5-hydroxylase / 2-methoxy-6-polyprenylphenol 4-hydroxylase: Coq6.
  2-Polyprenyl-6-methoxy-1,4-benzoquinone + S-Adenosyl-L-methionine <=> 2-Polyprenyl-3-methyl-6-methoxy-1,4-benzoquinone + S-Adenosyl-L-homocysteine (R08774). Catalysed by 2-methoxy-6-polyprenyl-1,4-benzoquinol methylase: Coq5.
